MapMan bin: Coenzyme metabolism > thiamine pyrophosphate biosynthesis
Species: Coffea canephora
Database: MapMan bin assignment (PLAZA 5.0)
Identifier: 7.2
Parent bin: Coenzyme metabolism
Child terms with annotated genes: Coenzyme metabolism > thiamine pyrophosphate biosynthesis > hydroxymethylpyrimidine diphosphate biosynthesis (3); Coenzyme metabolism > thiamine pyrophosphate biosynthesis > thiazole biosynthesis (3); Coenzyme metabolism > thiamine pyrophosphate biosynthesis > thiamine diphosphokinase (2)

Coenzyme metabolism > thiamine pyrophosphate biosynthesis > hydroxymethylpyrimidine diphosphate biosynthesis (3):
Cc09_g02980, Cc02_g22780, Cc01_g13950

Coenzyme metabolism > thiamine pyrophosphate biosynthesis > thiazole biosynthesis (3):
Cc02_g11650, Cc03_g07080, Cc05_g13310

Coenzyme metabolism > thiamine pyrophosphate biosynthesis > thiamine diphosphokinase (2):
Cc01_g20710, Cc04_g10720
